Organism: Daucus carota
Source: MapMan bin assignment (PLAZA 5.0)

Genes assigned to this bin (1):
- DCAR_020342

MapMan bin: Chromatin organisation > post-translational histone modification > histone lysine methylation > class-IV histone methyltransferase (ATXR)
Identifier: 12.3.3.5
Parent bin: Chromatin organisation > post-translational histone modification > histone lysine methylation
